# Glutathione metabolism - Myxococcus stipitatus
KEGG pathway msd00480
Organism: Myxococcus stipitatus (Prokaryotes > Bacteria > Myxococcota > Myxococcus)
Derived from the reference map by orthology, which does not show that the pathway is active here.
Only part of this genome's gene assignments is listed here.
Class: Metabolism > Metabolism of other amino acids

[Glutathione biosynthesis, glutamate => glutathione (module M00118, complete in this genome)]
1) L-Glutamate => gamma-L-Glutamyl-L-cysteine. ATP + L-Glutamate + L-Cysteine <=> ADP + Orthophosphate + gamma-L-Glutamyl-L-cysteine (R00894, EC 6.3.2.2). Catalysed by glutamate---cysteine ligase: MYSTI_06398.
2) gamma-L-Glutamyl-L-cysteine => Glutathione. ATP + gamma-L-Glutamyl-L-cysteine + Glycine <=> ADP + Orthophosphate + Glutathione (R00497, EC 6.3.2.3). Catalysed by glutathione synthase: MYSTI_00015.

[Further reactions]
- 5-Oxoproline => L-Glutamate. ATP + 5-Oxoproline + 2 H2O <=> ADP + Orthophosphate + L-Glutamate (R00251, EC 3.5.2.9). Catalysed by 5-oxoprolinase (ATP-hydrolysing) subunit A: MYSTI_01693.
- Glutathione => Glutathione disulfide. Hydrogen peroxide + 2 Glutathione <=> Glutathione disulfide + 2 H2O (R00274, EC 1.11.1.9). Catalysed by glutathione peroxidase: MYSTI_02780.
- NADP+ => NADPH. Isocitrate + NADP+ <=> 2-Oxoglutarate + CO2 + NADPH + H+ (R00267, EC 1.1.1.42). Catalysed by isocitrate dehydrogenase: MYSTI_04436.
- NADP+ => NADPH. 6-Phospho-D-gluconate + NADP+ <=> D-Ribulose 5-phosphate + CO2 + NADPH + H+ (R01528, EC 1.1.1.44). Catalysed by 6-phosphogluconate dehydrogenase: MYSTI_00999.
- NADP+ => NADPH. beta-D-Glucose 6-phosphate + NADP+ <=> D-Glucono-1,5-lactone 6-phosphate + NADPH + H+ (R02736, EC 1.1.1.363, 1.1.1.49). Catalysed by glucose-6-phosphate 1-dehydrogenase: MYSTI_01001.
- Putrescine => Spermidine. S-Adenosylmethioninamine + Putrescine <=> 5'-Methylthioadenosine + Spermidine (R01920, EC 2.5.1.16). Catalysed by spermidine synthase: MYSTI_01233, MYSTI_02772, MYSTI_03819, MYSTI_05613, MYSTI_06053.
- Cadaverine => Aminopropylcadaverine. S-Adenosylmethioninamine + Cadaverine <=> 5'-Methylthioadenosine + Aminopropylcadaverine (R08359, EC 2.5.1.16). Catalysed by spermidine synthase: MYSTI_01233, MYSTI_02772, MYSTI_03819, MYSTI_05613, MYSTI_06053.

[Modules complete in this genome]
- Glutathione biosynthesis, glutamate => glutathione (M00118)
